Organism: Patagioenas fasciata monilis. Proteins placed by automatic annotation (unreviewed entries).

Sub-pathway: myo-inositol from D-glucose 6-phosphate
Step 1 of 2: inositol-3-phosphate synthase (EC 5.5.1.4). Genes: ISYNA1 (AV530_006818, A0A1V4KQJ7)
  D-glucose 6-phosphate = 1D-myo-inositol 3-phosphate [RHEA:10716]
Step 2 of 2: inositol-phosphate phosphatase (EC 3.1.3.25). Genes: IMPA2 (AV530_006159, A0A1V4J9U5)
  a myo-inositol phosphate + H2O = myo-inositol + phosphate [RHEA:24056]
Step 2 of 2: inositol-phosphate phosphatase (EC 3.1.3.25); D-galactose 1-phosphate phosphatase (EC 3.1.3.94). Genes: IMPA1 (AV530_006470, A0A1V4KGP6)
  a myo-inositol phosphate + H2O = myo-inositol + phosphate [RHEA:24056]
  alpha-D-galactose 1-phosphate + H2O = D-galactose + phosphate [RHEA:29315]
  adenosine 2'-phosphate + H2O = adenosine + phosphate [RHEA:37343]
  1D-myo-inositol 1-phosphate + H2O = myo-inositol + phosphate [RHEA:27670]
  1D-myo-inositol 4-phosphate + H2O = myo-inositol + phosphate [RHEA:30735]
  1D-myo-inositol 6-phosphate + H2O = myo-inositol + phosphate [RHEA:44160]
  1D-myo-inositol 2-phosphate + H2O = myo-inositol + phosphate [RHEA:44152]
  1D-myo-inositol 5-phosphate + H2O = myo-inositol + phosphate [RHEA:44156]
  glycerol 2-phosphate + H2O = glycerol + phosphate [RHEA:13105]
  1D-myo-inositol 3-phosphate + H2O = myo-inositol + phosphate [RHEA:30739]
  alpha-D-glucose 1-phosphate + H2O = D-glucose + phosphate [RHEA:19933]
  scyllo-inositol 1-phosphate + H2O = scyllo-inositol + phosphate [RHEA:82131]
  D-glucose 6-phosphate + H2O = D-glucose + phosphate [RHEA:16689]
  beta-D-fructose 1-phosphate + H2O = D-fructose + phosphate [RHEA:35603]

Pathway: myo-inositol biosynthesis (polyol metabolism) in Patagioenas fasciata monilis.
